A KEGG organism pathway
Organism: Companilactobacillus futsaii (Prokaryotes > Bacteria > Bacilli > Companilactobacillus)
Projected from a reference pathway through KEGG orthologs, so not all of it need apply to this organism.

Genes
- FG051_02760: arginase family protein [K01476; EC 3.5.3.1]
- FG051_11325: putative ornithine decarboxylase [K01581; EC 4.1.1.17]

The pathway described above: Efferocytosis - Companilactobacillus futsaii
KEGG pathway lft04148
Class: Cellular Processes > Transport and catabolism
